One subsystem of AGORA2 Brachyspira aalborgi PC5538III lc, a genome-scale metabolic model of Brachyspira aalborgi PC5538III lc, version 2.01: 45 reactions and 21 genes.

1. 2,3-Cyclic UMP 3-nucleotidohydrolase, EC 3.1.4.16
   2,3-cyclic UMP(1-) + H2O -> 3-UMP(2-) + H+  (cytosol)
   Genes: Brachyspira_aalborgi_PC5538III_lc__.RAST.CDS.1636 or Brachyspira_aalborgi_PC5538III_lc__.RAST.CDS.1639
   MetaNetX MNXR34

2. 2,3-Cyclic CMP 3-nucleotidohydrolase, EC 3.1.4.16
   2,3-Cyclic CMP + H2O -> 3-cmp + H+  (cytosol)
   Genes: Brachyspira_aalborgi_PC5538III_lc__.RAST.CDS.1636 or Brachyspira_aalborgi_PC5538III_lc__.RAST.CDS.1639
   MetaNetX MNXR35

3. 2,3-Cyclic AMP 3-nucleotidohydrolase, EC 3.1.4.16
   2,3-Cyclic AMP + H2O -> 3-AMP(2-) + H+  (cytosol)
   Genes: Brachyspira_aalborgi_PC5538III_lc__.RAST.CDS.1639 or Brachyspira_aalborgi_PC5538III_lc__.RAST.CDS.1636
   MetaNetX MNXR36

4. 2,3-Cyclic GMP 3-nucleotidohydrolase, EC 3.1.4.16
   2,3-Cyclic GMP + H2O -> 3-GMP + H+  (cytosol)
   Genes: Brachyspira_aalborgi_PC5538III_lc__.RAST.CDS.1639 or Brachyspira_aalborgi_PC5538III_lc__.RAST.CDS.1636
   MetaNetX MNXR37

5. Adenylate Kinase, EC 2.7.4.3
   AMP + ATP <-> 2 ADP  (cytosol)
   Genes: Brachyspira_aalborgi_PC5538III_lc__.RAST.CDS.2281
   Rhea 12976; KEGG R00127; MetaNetX MNXR95450

6. Adenylosuccinate Synthase, EC 6.3.4.4
   L-aspartate + GTP + IMP -> N6-(1,2-Dicarboxyethyl)-AMP + GDP + 2 H+ + phosphate  (cytosol)
   Genes: Brachyspira_aalborgi_PC5538III_lc__.RAST.CDS.819
   Rhea 15756; KEGG R01135; MetaNetX MNXR95495

7. 3, 5-Bisphosphate Nucleotidase, EC 3.1.3.7, 3.1.3.97
   H2O + adenosine 3,5-bismonophosphate(4-) -> AMP + phosphate  (cytosol)
   Rhea 10043; KEGG R00188; MetaNetX MNXR96321

8. ITPcytidine 5-phosphotransferase, EC 2.7.4.14
   Cytidine + ITP(3-) -> CMP + H+ + IDP(3-)  (cytosol)
   Genes: Brachyspira_aalborgi_PC5538III_lc__.RAST.CDS.2087 or Brachyspira_aalborgi_PC5538III_lc__.RAST.CDS.1585 or Brachyspira_aalborgi_PC5538III_lc__.RAST.CDS.1363
   MetaNetX MNXR73711

9. Cytidylate Kinase (CMP), EC 2.7.4.14, 2.7.4.25
   ATP + CMP <-> ADP + CDP  (cytosol)
   Genes: Brachyspira_aalborgi_PC5538III_lc__.RAST.CDS.1363 or Brachyspira_aalborgi_PC5538III_lc__.RAST.CDS.2087 or Brachyspira_aalborgi_PC5538III_lc__.RAST.CDS.1585
   Rhea 11603; KEGG R00512; MetaNetX MNXR97047

10. Ribonucleoside-Diphosphate Reductase (CDP), EC 1.17.4.1
   CDP + Reduced thioredoxin -> dCDP + H2O + Oxidized thioredoxin  (cytosol)
   Genes: Brachyspira_aalborgi_PC5538III_lc__.RAST.CDS.1229 or Brachyspira_aalborgi_PC5538III_lc__.RAST.CDS.1228
   KEGG R02024; MetaNetX MNXR104064

11. Cytidylate Kinase (dCMP), EC 2.7.4.13, 2.7.4.14, 2.7.4.25
   ATP + dCMP <-> ADP + dCDP  (cytosol)
   Genes: Brachyspira_aalborgi_PC5538III_lc__.RAST.CDS.1363 or Brachyspira_aalborgi_PC5538III_lc__.RAST.CDS.2087 or Brachyspira_aalborgi_PC5538III_lc__.RAST.CDS.1585
   Rhea 25097; KEGG R01665; MetaNetX MNXR97053

12. Nucleoside-Diphosphate Kinase (ATP:dCDP), EC 2.7.4.6
   ATP + dCDP <-> ADP + dCTP  (cytosol)
   Rhea 27681; KEGG R02326; MetaNetX MNXR101939

13. dCTP deaminase, EC 3.5.4.13
   dCTP + H2O + H+ -> dUTP + Ammonium  (cytosol)
   Genes: Brachyspira_aalborgi_PC5538III_lc__.RAST.CDS.2247
   Rhea 22683; KEGG R02325; MetaNetX MNXR97201

14. Deoxyguanylate Kinase (dGMP:ATP), EC 2.7.4.12, 2.7.4.13, 2.7.4.8
   ATP + dGMP <-> ADP + dGDP  (cytosol)
   Genes: Brachyspira_aalborgi_PC5538III_lc__.RAST.CDS.2383
   Rhea 12700; KEGG R02090; MetaNetX MNXR97320

15. Nucleoside-Diphosphate Kinase (ATP:dGDP), EC 2.7.4.6
   ATP + dGDP <-> ADP + dGTP  (cytosol)
   Rhea 27693; KEGG R01857; MetaNetX MNXR96118

16. Nucleoside triphosphate tripolyhydrolase, EC 3.1.5.1
   dGTP + H2O -> Deoxyguanosine + triphosphate(5-)  (cytosol)
   Genes: Brachyspira_aalborgi_PC5538III_lc__.RAST.CDS.38
   MetaNetX MNXR69563

17. adenylate kinase (Inorganic triphosphate), EC 2.7.4.3
   AMP + triphosphate(5-) <-> ADP + Diphosphate  (cytosol)
   Genes: Brachyspira_aalborgi_PC5538III_lc__.RAST.CDS.2281
   MetaNetX MNXR480

18. Deoxyuridine Phosphorylase, EC 2.4.2.1, 2.4.2.2, 2.4.2.3, 2.4.2.4
   Deoxyuridine + phosphate <-> 2-Deoxy-D-ribose 1-phosphate + uracil  (cytosol)
   Genes: Brachyspira_aalborgi_PC5538III_lc__.RAST.CDS.2285
   Rhea 22827; KEGG R02484; MetaNetX MNXR97818

19. IMP Dehydrogenase, EC 1.1.1.205
   H2O + IMP + NAD+ -> H+ + NADH + Xanthosine 5-phosphate  (cytosol)
   Genes: Brachyspira_aalborgi_PC5538III_lc__.RAST.CDS.2366
   Rhea 11711; KEGG R01130; MetaNetX MNXR100830

20. GMP Synthase, EC 6.3.5.2
   ATP + L-glutamine + H2O + Xanthosine 5-phosphate -> AMP + L-glutamate + GMP + 2 H+ + Diphosphate  (cytosol)
   Genes: Brachyspira_aalborgi_PC5538III_lc__.RAST.CDS.88
   Rhea 11683; KEGG R01231; MetaNetX MNXR100384

21. Guanylate Kinase (GMP:ATP), EC 2.7.4.8
   ATP + GMP <-> ADP + GDP  (cytosol)
   Genes: Brachyspira_aalborgi_PC5538III_lc__.RAST.CDS.2383
   Rhea 20783; KEGG R00332; MetaNetX MNXR100144

22. guanylate kinase (GMPdATP), EC 2.7.4.8
   dATP + GMP <-> dADP + GDP  (cytosol)
   Genes: Brachyspira_aalborgi_PC5538III_lc__.RAST.CDS.2383
   MetaNetX MNXR69139

23. ATP:AMP Phosphotransferase Ec:2.7.4.11
   ATP + dAMP(2-) <-> ADP + dADP  (cytosol)
   Genes: Brachyspira_aalborgi_PC5538III_lc__.RAST.CDS.2281
   MetaNetX MNXR68634

24. 5-Nucleotidase (GMP), EC 3.1.3.5
   GMP + H2O -> Guanosine + phosphate  (cytosol)
   Genes: Brachyspira_aalborgi_PC5538III_lc__.RAST.CDS.935 or Brachyspira_aalborgi_PC5538III_lc__.RAST.CDS.1636 or Brachyspira_aalborgi_PC5538III_lc__.RAST.CDS.1639
   Rhea 27717; KEGG R01227; MetaNetX MNXR100381

25. Guanosine ribohydrolase, EC 3.2.2.1
   Guanosine + H2O -> Guanine + D-ribose  (cytosol)
   Genes: Brachyspira_aalborgi_PC5538III_lc__.RAST.CDS.1234
   MetaNetX MNXR69180

26. 5-Nucleotidase (XMP), EC 3.1.3.5
   H2O + Xanthosine 5-phosphate -> phosphate + xanthosine  (cytosol)
   Genes: Brachyspira_aalborgi_PC5538III_lc__.RAST.CDS.1639 or Brachyspira_aalborgi_PC5538III_lc__.RAST.CDS.1636 or Brachyspira_aalborgi_PC5538III_lc__.RAST.CDS.935
   Rhea 28533; KEGG R02719; MetaNetX MNXR102029

27. Purine-Nucleoside Phosphorylase (Xanthosine), EC 2.4.2.-, 2.4.2.1
   phosphate + xanthosine <-> alpha-D-Ribose 1-phosphate + Xanthine  (cytosol)
   Genes: Brachyspira_aalborgi_PC5538III_lc__.RAST.CDS.2285
   Rhea 27641; KEGG R02297; MetaNetX MNXR103349

28. Purine-Nucleoside Phosphorylase (Adenosine), EC 2.4.2.1
   Adenosine + phosphate <-> Adenine + alpha-D-Ribose 1-phosphate  (cytosol)
   Genes: Brachyspira_aalborgi_PC5538III_lc__.RAST.CDS.2285
   Rhea 27645; KEGG R01561; MetaNetX MNXR103343

29. Xanthosine hydrolase, EC 3.2.2.8
   H2O + xanthosine -> D-ribose + Xanthine  (cytosol)
   Genes: Brachyspira_aalborgi_PC5538III_lc__.RAST.CDS.1234
   MetaNetX MNXR70077

30. Inosine hydrolase, EC 3.2.2.8
   H2O + Inosine -> Hypoxanthine + D-ribose  (cytosol)
   Genes: Brachyspira_aalborgi_PC5538III_lc__.RAST.CDS.1234
   MetaNetX MNXR69281

31. hypoxanthine dehydrogenase, EC 1.17.1.4
   H2O + Hypoxanthine + NAD+ -> H+ + NADH + Xanthine  (cytosol)
   Genes: Brachyspira_aalborgi_PC5538III_lc__.RAST.CDS.679 or Brachyspira_aalborgi_PC5538III_lc__.RAST.CDS.679
   Rhea 24673; KEGG R01768; MetaNetX MNXR100747

32. Nucleoside-Diphosphate Kinase (ATP:GDP), EC 2.7.4.6
   ATP + GDP <-> ADP + GTP  (cytosol)
   Rhea 27689; KEGG R00330; MetaNetX MNXR96119

33. Nucleoside-Diphosphate Kinase (ATP:UDP), EC 2.7.4.6
   ATP + UDP <-> ADP + UTP  (cytosol)
   Rhea 25101; KEGG R00156; MetaNetX MNXR101935

34. CTP Synthase (NH3), EC 6.3.4.2
   ATP + Ammonium + UTP -> ADP + CTP + 2 H+ + phosphate  (cytosol)
   Genes: Brachyspira_aalborgi_PC5538III_lc__.RAST.CDS.2456
   Rhea 16600; KEGG R00571; MetaNetX MNXR96944

35. dCTP deaminase, EC 3.5.4.13
   CTP + H2O + H+ -> Ammonium + UTP  (cytosol)
   Genes: Brachyspira_aalborgi_PC5538III_lc__.RAST.CDS.2247
   MetaNetX MNXR82167

36. 5-Nucleotidase (dAMP), EC 3.1.3.5, 3.1.3.89
   dAMP(2-) + H2O -> 2-deoxyadenosine + phosphate  (cytosol)
   Genes: Brachyspira_aalborgi_PC5538III_lc__.RAST.CDS.1639 or Brachyspira_aalborgi_PC5538III_lc__.RAST.CDS.1636 or Brachyspira_aalborgi_PC5538III_lc__.RAST.CDS.935
   Rhea 29374; KEGG R02088; MetaNetX MNXR102036

37. 5-Nucleotidase (AMP), EC 3.1.3.5
   AMP + H2O -> Adenosine + phosphate  (cytosol)
   Genes: Brachyspira_aalborgi_PC5538III_lc__.RAST.CDS.1639 or Brachyspira_aalborgi_PC5538III_lc__.RAST.CDS.1636 or Brachyspira_aalborgi_PC5538III_lc__.RAST.CDS.935
   Rhea 29378; KEGG R00183; MetaNetX MNXR102037

38. 5-Nucleotidase (dGMP), EC 3.1.3.5, 3.1.3.89
   dGMP + H2O -> Deoxyguanosine + phosphate  (cytosol)
   Genes: Brachyspira_aalborgi_PC5538III_lc__.RAST.CDS.1636 or Brachyspira_aalborgi_PC5538III_lc__.RAST.CDS.935 or Brachyspira_aalborgi_PC5538III_lc__.RAST.CDS.1639
   Rhea 29382; KEGG R01968; MetaNetX MNXR102038

39. Ribonucleoside-Diphosphate Reductase (ADP), EC 1.17.4.1
   ADP + Reduced thioredoxin -> dADP + H2O + Oxidized thioredoxin  (cytosol)
   Genes: Brachyspira_aalborgi_PC5538III_lc__.RAST.CDS.1229 or Brachyspira_aalborgi_PC5538III_lc__.RAST.CDS.1228
   KEGG R02017; MetaNetX MNXR104060

40. Ribonucleoside-Diphosphate Reductase (GDP), EC 1.17.4.1
   GDP + Reduced thioredoxin -> dGDP + H2O + Oxidized thioredoxin  (cytosol)
   Genes: Brachyspira_aalborgi_PC5538III_lc__.RAST.CDS.1229 or Brachyspira_aalborgi_PC5538III_lc__.RAST.CDS.1228
   KEGG R02019; MetaNetX MNXR104062

41. Ribonucleoside-Diphosphate Reductase (UDP), EC 1.17.4.1
   Reduced thioredoxin + UDP -> dUDP + H2O + Oxidized thioredoxin  (cytosol)
   Genes: Brachyspira_aalborgi_PC5538III_lc__.RAST.CDS.1229 or Brachyspira_aalborgi_PC5538III_lc__.RAST.CDS.1228
   KEGG R02018; MetaNetX MNXR104066

42. Thymidylate Synthase, EC 2.1.1.45
   dUMP + 5,10-Methylenetetrahydrofolate -> 7,8-Dihydrofolate + dTMP  (cytosol)
   Genes: Brachyspira_aalborgi_PC5538III_lc__.RAST.CDS.1182
   KEGG R02101; MetaNetX MNXR104889

43. DTMP Kinase, EC 2.7.4.12, 2.7.4.13, 2.7.4.9
   ATP + dTMP -> ADP + dTDP  (cytosol)
   Genes: Brachyspira_aalborgi_PC5538III_lc__.RAST.CDS.536
   Rhea 13520; KEGG R02094; MetaNetX MNXR97804

44. Nucleoside-Diphosphate Kinase (ATP:dTDP), EC 2.7.4.6
   ATP + dTDP <-> ADP + dTTP  (cytosol)
   Rhea 27685; KEGG R02093; MetaNetX MNXR101937

45. uridylate kinase (UMP), EC 2.7.4.22
   ATP + UMP -> ADP + UDP  (cytosol)

Subsystem: Nucleotide interconversion